DTDP-L-rhamnose biosynthesis in Dickeya chrysanthemi Ech1591

Class: Carbohydrate biosynthesis. Proteins placed by automatic annotation (unreviewed entries).

Member: dTDP-4-dehydrorhamnose 3,5-epimerase (EC 5.1.3.13). Genes: Dd1591_2857 (C6CP04)
  dTDP-4-dehydro-6-deoxy-alpha-D-glucose = dTDP-4-dehydro-beta-L-rhamnose [RHEA:16969]
Member: dTDP-4-dehydrorhamnose reductase (EC 1.1.1.133). Genes: Dd1591_2856 (C6CP03)
  dTDP-beta-L-rhamnose + NADP(+) = dTDP-4-dehydro-beta-L-rhamnose + NADPH + H(+) [RHEA:21796]
